Valine, leucine, and isoleucine metabolism in Clostridium spiroforme DSM 1552
Subsystem of AGORA2 Clostridium spiroforme DSM 1552, a genome-scale metabolic model of Clostridium spiroforme DSM 1552, version 2.01. It holds 20 reactions and 12 genes.

reaction | equation | compartment | EC | gene rule | PMID
dihydroxy-acid dehydratase (2,3-dihydroxy-3-methylbutanoate) | (R)-2,3-Dihydroxy-3-methylbutanoate => 3-methyl-2-oxobutanoate + H2O | cytosol | 4.2.1.9 | 428126.7.2299.peg | -
3-methyl-2-oxobutanoate synthase | 3-Carboxy-3-hydroxy-4-methylpentanoate + CoA + H+ <=> 3-methyl-2-oxobutanoate + Acetyl-CoA + H2O | cytosol | 2.3.3.13, 4.1.3.12 | 428126.7.2293.peg | -
Valine Transaminase | 2-Oxoglutarate + L-valine <=> 3-methyl-2-oxobutanoate + L-glutamate | cytosol | 2.6.1.42, 2.6.1.6 | 428126.7.1230_18.peg | -
Isoleucine Transaminase | 2-Oxoglutarate + L-isoleucine <=> 3-methyl-2-oxopentanoate + L-glutamate | cytosol | 2.6.1.42 | 428126.7.1230_18.peg | -
Leucine Transaminase | 2-Oxoglutarate + L-leucine <=> 4-methyl-2-oxopentanoate + L-glutamate | cytosol | 2.6.1.42, 2.6.1.6, 2.6.1.67 | 428126.7.1230_18.peg | -
(2R,3S)-3-methylmalate:NAD+ oxidoreductase | D-erythro-3-Methylmalate + NAD+ => 2-Oxobutanoate + CO2 + NADH | cytosol | - | 428126.7.2298.peg | -
(S)-2-Aceto-2-hydroxybutanoate pyruvate-lyase (carboxylating) | 2-Oxobutanoate + Hydroxy ethyl Thiamin diphosphate <=> (S)-2-Aceto-2-hydroxybutanoate + Thiamine diphosphate | cytosol | 2.2.1.6 | 428126.7.2294_7.peg or 428126.7.2300_6.peg | -
(S)-2-Aceto-2-hydroxybutanoate isomerase | (S)-2-Aceto-2-hydroxybutanoate <=> (R)-3-Hydroxy-3-methyl-2-oxopentanoate | cytosol | 1.1.1.86, 5.4.99.3 | 428126.7.peg.2295 | -
(R)-2,3-Dihydroxy-3-methylpentanoate:NADP+ oxidoreductase | (R)-2,3-Dihydroxy-3-methylpentanoate + NADP+ <=> (R)-3-Hydroxy-3-methyl-2-oxopentanoate + H+ + NADPH | cytosol | 1.1.1.86 | 428126.7.peg.2295 | -
ketol-acid reductoisomerase (2-Acetolactate) | (S)-2-Aceto-2-hydroxybutanoate + H+ + NADPH <=> (R)-2,3-Dihydroxy-3-methylpentanoate + NADP+ | cytosol | 1.1.1.86 | 428126.7.2295.peg | -
Dihydroxy-acid dehydratase (2,3-dihydroxy-3-methylpentanoate) | (R)-2,3-Dihydroxy-3-methylpentanoate => 3-methyl-2-oxopentanoate + H2O | cytosol | 4.2.1.9 | 428126.7.2299.peg | -
pyruvatethiamin diphosphate acetaldehydetransferase | H+ + Pyruvate + Thiamine diphosphate => CO2 + Hydroxy ethyl Thiamin diphosphate | cytosol | 2.2.1.6 | 428126.7.peg.2294 and 428126.7.peg.2300 | -
2-Acetolactate pyruvate-lyase (carboxylating) | (S)-2-Acetolactate + Thiamine diphosphate <=> Hydroxy ethyl Thiamin diphosphate + Pyruvate | cytosol | 2.2.1.6 | 428126.7.2294_7.peg or 428126.7.2300_6.peg | -
3-isopropylmalate dehydrogenase (EC 1.1.1.85) | 3-Carboxy-2-hydroxy-4-methylpentanoate + NAD+ <=> 3-Carboxy-4-methyl-2-oxopentanoate + H+ + NADH | cytosol | 1.1.1.85 | 428126.7.2298.peg | -
2-Oxo-4-methyl-3-carboxypentanoate decarboxylation | 3-Carboxy-4-methyl-2-oxopentanoate + H+ => 4-methyl-2-oxopentanoate + CO2 | cytosol | 1.1.1.85 | - | -
3-isopropylmalate dehydratase | 3-Carboxy-2-hydroxy-4-methylpentanoate <=> 2-Isopropylmaleate + H2O | cytosol | 4.2.1.33 | 428126.7.2296_15.peg or 428126.7.2297_16.peg | -
2-isopropylmalate hydratase | 2-Isopropylmaleate + H2O <=> 3-Carboxy-3-hydroxy-4-methylpentanoate | cytosol | 4.2.1.33 | 428126.7.2296_15.peg or 428126.7.2297_16.peg | -
ketol-acid reductoisomerase (2,3-dihydroxy-3-methylbutanoate) | (R)-2,3-Dihydroxy-3-methylbutanoate + NADP+ <=> (S)-2-Acetolactate + H+ + NADPH | cytosol | 1.1.1.86 | 428126.7.2295.peg | -
(S)-2-Acetolactate isomerase | (S)-2-Acetolactate <=> 2-Oxo-3-hydroxyisovalerate | cytosol | 5.4.99.3, 1.1.1.86 | 428126.7.2295.peg | -
ketol-acid reductoisomerase (2,3-dihydroxy-3-methylbutanoate) | (R)-2,3-Dihydroxy-3-methylbutanoate + NADP+ <=> 2-Oxo-3-hydroxyisovalerate + H+ + NADPH | cytosol | 1.1.1.86 | 428126.7.2295.peg | -

Genes: 428126.7.peg.2295, 428126.7.2293.peg, 428126.7.2294_7.peg, 428126.7.2300_6.peg, 428126.7.peg.2294, 428126.7.peg.2300, 428126.7.2295.peg, 428126.7.2299.peg, 428126.7.1230_18.peg, 428126.7.2298.peg, 428126.7.2296_15.peg, 428126.7.2297_16.peg